Pathway: Mismatch repair - Tunturiibacter psychrotolerans
KEGG pathway tpsc03430
Organism: Tunturiibacter psychrotolerans (Prokaryotes > Bacteria > Acidobacteriota > Tunturiibacter)
Projected from a reference pathway through KEGG orthologs, so not all of it need apply to this organism.
Only part of this genome's gene assignments is listed here.
Class: Genetic Information Processing > Replication and repair

Genes
- ligA (RBB77_00530): DNA ligase (NAD+) [K01972; EC 6.5.1.2]
- dnaE (RBB77_13725): DNA polymerase III subunit alpha [K02337; EC 2.7.7.7]
- dnaN (RBB77_02745): DNA polymerase III subunit beta [K02338; EC 2.7.7.7]
- holA (RBB77_08500): DNA polymerase III subunit delta [K02340; EC 2.7.7.7]
- dnaX (RBB77_11970): DNA polymerase III subunit gamma/tau [K02343; EC 2.7.7.7]
- mutS (RBB77_11655): DNA mismatch repair protein MutS [K03555]
- mutL (RBB77_19060): DNA mismatch repair protein MutL [K03572]
- xseA (RBB77_18975): exodeoxyribonuclease VII large subunit [K03601; EC 3.1.11.6]
- recJ (RBB77_13925): single-stranded-DNA-specific exonuclease [K07462; EC 3.1.-.-]
